# Txlnb
Organism: Rattus norvegicus (translated from human by orthology)
Identifier: A0A0G2K2T1

Regulation collected from pathway and interaction resources:
- A0A0G2JSI8 regulates transcription of Txlnb [HTRIdb; PMID 20610535]
- Foxp3 regulates transcription of Txlnb [HTRIdb; PMID 20554955]
- Binding partners, no direction known: A0A0G2K6P2 [HuRI, IntAct; PMID 25416956, 32296183]; A0A8I6A8L2 [HINT, HuRI, IntAct; PMID 33961781, 25416956, 31515488, 32296183]; Cep63 [HINT, HuRI, IntAct; PMID 33961781, 25416956]; Cep70 [HuRI, IntAct; PMID 25416956, 31515488, 32296183]; Dtnbp1 [HINT, IntAct; PMID 33961781, 25416956]; Dydc1 [HuRI, IntAct; PMID 25416956, 32296183]; Mbip [HuRI, IntAct; PMID 31515488, 32296183]; Med4 [HINT, HuRI, IntAct; PMID 33961781, 32296183]; Nmi [HuRI, IntAct; PMID 25416956, 32296183]; Stx1a [BioGRID, HINT, HPRD, Lit-BM-17; PMID 15184072, 24722188]; Txlna [HINT, HuRI, InnateDB, IntAct; PMID 21903422, 33961781, 25416956, 32296183]; Ushbp1 [HuRI, IntAct; PMID 25416956, 32296183]; Vim [HuRI, IntAct; PMID 25416956, 32296183]